MapMan bin: Cell wall organisation > hemicellulose > xylan > modification and degradation > glucuronoxylan 4-O-methyltransferase
Species: Vaccinium macrocarpon
Database: MapMan bin assignment (PLAZA 5.0)
Identifier: 21.2.2.2.3
Parent bin: Cell wall organisation > hemicellulose > xylan > modification and degradation

Genes assigned to this bin (1):
- vmacro19847
